L-arginine biosynthesis in Methanosarcina siciliae T4/M

Class: Amino-acid biosynthesis. Proteins placed by automatic annotation (unreviewed entries).

Sub-pathway: L-ornithine and N-acetyl-L-glutamate from L-glutamate and N(2)-acetyl-L-ornithine (cyclic)
Step 1 of 1: glutamate N-acetyltransferase (EC 2.3.1.35). Genes: argJ (MSSIT_1028, A0A0E3P574)
  N(2)-acetyl-L-ornithine + L-glutamate = N-acetyl-L-glutamate + L-ornithine [RHEA:15349]

Sub-pathway: N(2)-acetyl-L-ornithine from L-glutamate
Step 2 of 4: acetylglutamate kinase (EC 2.7.2.8). Genes: argB (MSSIT_3866, A0A0E3P9E4)
  N-acetyl-L-glutamate + ATP = N-acetyl-L-glutamyl 5-phosphate + ADP [RHEA:14629]
Step 3 of 4: N-acetyl-gamma-glutamyl-phosphate reductase (EC 1.2.1.38). Genes: argC (MSSIT_1030, A0A0E3P2Y1)
  N-acetyl-L-glutamate 5-semialdehyde + phosphate + NADP(+) = N-acetyl-L-glutamyl 5-phosphate + NADPH + H(+) [RHEA:21588]
Step 4 of 4: acetylornithine transaminase (EC 2.6.1.11). Genes: argD (MSSIT_0088, A0A0E3P0G7)
  N(2)-acetyl-L-ornithine + 2-oxoglutarate = N-acetyl-L-glutamate 5-semialdehyde + L-glutamate [RHEA:18049]

Sub-pathway: carbamoyl phosphate from bicarbonate
Step 1 of 1: carbamoyl-phosphate synthase (glutamine-hydrolyzing) (EC 6.3.5.5). Genes: carA (MSSIT_2321, A0A0E3P808)
  hydrogencarbonate + L-glutamine + 2 ATP + H2O = carbamoyl phosphate + L-glutamate + 2 ADP + phosphate + 2 H(+) [RHEA:18633]
  L-glutamine + H2O = L-glutamate + NH4(+) [RHEA:15889]
Step 1 of 1: carbamoyl-phosphate synthase (glutamine-hydrolyzing) (EC 6.3.5.5); carbamoyl-phosphate synthase (ammonia) (EC 6.3.4.16). Genes: carB (MSSIT_2322, A0A0E3L8S7)
  hydrogencarbonate + L-glutamine + 2 ATP + H2O = carbamoyl phosphate + L-glutamate + 2 ADP + phosphate + 2 H(+) [RHEA:18633]
  hydrogencarbonate + NH4(+) + 2 ATP = carbamoyl phosphate + 2 ADP + phosphate + 2 H(+) [RHEA:18029]

Sub-pathway: L-arginine from L-ornithine and carbamoyl phosphate
Step 2 of 3: argininosuccinate synthase (EC 6.3.4.5). Genes: argG (MSSIT_2323, A0A0E3P5S0)
  L-citrulline + L-aspartate + ATP = 2-(N(omega)-L-arginino)succinate + AMP + diphosphate + H(+) [RHEA:10932]
Step 3 of 3: argininosuccinate lyase (EC 4.3.2.1). Genes: argH (MSSIT_2348, A0A0E3P5U0)
  2-(N(omega)-L-arginino)succinate = fumarate + L-arginine [RHEA:24020]
